L-glutamate degradation via mesaconate pathway in Natronococcus occultus SP4

Class: Amino-acid degradation. Proteins placed by automatic annotation (unreviewed entries).

Sub-pathway: acetate and pyruvate from L-glutamate
Step 1 of 4: methylaspartate mutase (EC 5.4.99.1). Genes: glmS (Natoc_1513, L0JX45), glmE (Natoc_1512, L0JYF8)
  (2S,3S)-3-methyl-L-aspartate = L-glutamate [RHEA:12857]
Step 2 of 4: methylaspartate ammonia-lyase (EC 4.3.1.2). Genes: Natoc_1511 (L0JZ12)
  (2S,3S)-3-methyl-L-aspartate = mesaconate + NH4(+) [RHEA:12829]
